Organism: Enterococcus canis. Proteins placed by automatic annotation (unreviewed entries).

Sub-pathway: CDP-diacylglycerol from sn-glycerol 3-phosphate
Step 3 of 3: phosphatidate cytidylyltransferase (EC 2.7.7.41). Genes: RU97_GL000380 (A0A1L8RK73)
  a 1,2-diacyl-sn-glycero-3-phosphate + CTP + H(+) = a CDP-1,2-diacyl-sn-glycerol + diphosphate [RHEA:16229]

Pathway: CDP-diacylglycerol biosynthesis (phospholipid metabolism) in Enterococcus canis.
